A KEGG organism pathway
Organism: Allobaculum sp. Allo2 (Prokaryotes > Bacteria > other Bacillota > Allobaculum)
Projected from a reference pathway through KEGG orthologs, so not all of it need apply to this organism.
Only part of this genome's gene assignments is listed here.

Reactions:
  (R)-2-Methylmalate => 2-Methylmaleate. (R)-2-Methylmalate <=> 2-Methylmaleate + H2O (R03896, EC 4.2.1.35). Catalysed by 3-isopropylmalate/(R)-2-methylmalate dehydratase large subunit: leuC (KWG61_03935).
  2-Methylmaleate => D-erythro-3-Methylmalate. 2-Methylmaleate + H2O <=> D-erythro-3-Methylmalate (R03898, EC 4.2.1.35). Catalysed by 3-isopropylmalate/(R)-2-methylmalate dehydratase large subunit: leuC.
  alpha-Isopropylmalate <=> 2-Isopropylmaleate. alpha-Isopropylmalate <=> 2-Isopropylmaleate + H2O (R03968, EC 4.2.1.33). Catalysed by 3-isopropylmalate/(R)-2-methylmalate dehydratase large subunit: leuC.
  (2R,3S)-3-Isopropylmalate <=> 2-Isopropylmaleate. (2R,3S)-3-Isopropylmalate <=> 2-Isopropylmaleate + H2O (R04001, EC 4.2.1.33). Catalysed by 3-isopropylmalate/(R)-2-methylmalate dehydratase large subunit: leuC.

This pathway is Valine, leucine and isoleucine biosynthesis - Allobaculum sp. Allo2.
KEGG pathway allo00290
Class: Metabolism > Amino acid metabolism
